Organism: Pedobacter aquae. Proteins placed by automatic annotation (unreviewed entries).

Sub-pathway: iminoaspartate from L-aspartate (oxidase route)
Step 1 of 1: L-aspartate oxidase (EC 1.4.3.16). Genes: nadB (FYC62_13550, A0A5C0VIN7)
  L-aspartate + O2 = iminosuccinate + H2O2 [RHEA:25876]

Sub-pathway: quinolinate from iminoaspartate
Step 1 of 1: quinolinate synthase (EC 2.5.1.72). Genes: nadA (FYC62_13555, A0A5C0VJ75)
  iminosuccinate + dihydroxyacetone phosphate = quinolinate + phosphate + 2 H2O + H(+) [RHEA:25888]

Sub-pathway: nicotinate D-ribonucleotide from quinolinate
Step 1 of 1: nicotinate-nucleotide diphosphorylase (carboxylating) (EC 2.4.2.19). Genes: nadC (FYC62_02040, A0A5C0VG50)
  nicotinate beta-D-ribonucleotide + CO2 + diphosphate = quinolinate + 5-phospho-alpha-D-ribose 1-diphosphate + 2 H(+) [RHEA:12733]

Sub-pathway: deamido-NAD(+) from nicotinate D-ribonucleotide
Step 1 of 1: nicotinate-nucleotide adenylyltransferase (EC 2.7.7.18). Genes: nadD (FYC62_14520, A0A5C0VKR2)
  nicotinate beta-D-ribonucleotide + ATP + H(+) = deamido-NAD(+) + diphosphate [RHEA:22860]

Sub-pathway: NAD(+) from deamido-NAD(+) (L-Gln route)
Step 1 of 1: NAD(+) synthase (glutamine-hydrolyzing) (EC 6.3.5.1). Genes: nadE (FYC62_16130, A0A5C0VLK7)
  deamido-NAD(+) + L-glutamine + ATP + H2O = L-glutamate + AMP + diphosphate + NAD(+) + H(+) [RHEA:24384]

Pathway: NAD(+) biosynthesis (cofactor biosynthesis) in Pedobacter aquae.
